Other glycan degradation - Streptomyces yunnanensis
KEGG pathway syun00511
Organism: Streptomyces yunnanensis (Prokaryotes > Bacteria > Actinomycetota > Streptomyces)
The steps and any description are KEGG's general ones. This genome's genes are matched to them by orthology.
Class: Metabolism > Glycan biosynthesis and metabolism

[Genes]
MOV08_10270: exo-alpha-sialidase [K01186; EC 3.2.1.18]
MOV08_16955: family 20 glycosylhydrolase [K12373; EC 3.2.1.52]
MOV08_26000: beta-N-acetylhexosaminidase [K12373; EC 3.2.1.52]
MOV08_26665: beta-N-acetylhexosaminidase [K12373; EC 3.2.1.52]
MOV08_06300: glycosyl hydrolase-related protein [K01191; EC 3.2.1.24]
MOV08_11160: glycosyl hydrolase-related protein [K01191; EC 3.2.1.24]
